Organism: Spirodela polyrhiza
Source: MapMan bin assignment (MapMan store resource 545)

Genes assigned to this bin (1):
- spipo9g0044000

MapMan bin: Cell division > cytokinesis > cell-plate formation > SNARE cell-plate vesicle fusion complex > Qa-SNARE component KNOLLE
Identifier: 13.4.2.3.1
Parent bin: Cell division > cytokinesis > cell-plate formation > SNARE cell-plate vesicle fusion complex
